# Solute transport > carrier-mediated transport > OPT family > oligopeptide transporter (OPT)

Organism: Capsicum annuum
Source: MapMan bin assignment (PLAZA 5.0)

Genes assigned to this bin (15):
CAN.G1008.5, CAN.G1104.16, CAN.G1156.13, CAN.G1274.16, CAN.G1817.2, CAN.G1986.2, CAN.G354.43, CAN.G481.52, CAN.G504.40, CAN.G567.76, CAN.G567.77, CAN.G723.12, CAN.G723.14, CAN.G723.15, CAN.G723.17

Identifier: 24.2.10.2
Parent bin: Solute transport > carrier-mediated transport > OPT family
